Organism: Humulus lupulus
Source: HopCyc enzyme list, placed on PMN pathways by enzyme name (computationally predicted pathway/genome database)

Reaction steps:
1. L-arginine + H+ => agmatine + CO2 (EC 4.1.1.19; location: periplasm (sensu Gram-negative Bacteria), cytosol)
   enzyme: arginine decarboxylase, biosynthetic, encoded by 002382F.G12, 006359F.G8, 003685F.G52, 002382F.G15, 002382F.G25, 003685F.G49, 006218F.G10, 003685F.G65, 002382F.G38
2. H2O + agmatine => ammonium + N-carbamoylputrescine (EC 3.5.3.12)
   enzyme: agmatine deaminase, encoded by 008401F.G1
3. 2 H+ + N-carbamoylputrescine + H2O => putrescine + CO2 + ammonium (EC 3.5.1.53)
   enzyme: N-carbamoylputrescine amidohydrolase, encoded by 004943F.G12, 001968F.G31

Genes (12): 002382F.G12, 006359F.G8, 003685F.G52, 002382F.G15, 002382F.G25, 003685F.G49, 006218F.G10, 003685F.G65, 002382F.G38, 008401F.G1, 004943F.G12, 001968F.G31

This is the pathway putrescine biosynthesis II

Identifier: PWY-43
Pathway class: Putrescine Biosynthesis
Part of: superpathway of polyamine biosynthesis II
Linked pathways: putrescine -> spermidine biosynthesis I
Evidence in the reference record: computational

Summary (from the reference record of this pathway):
General Information: The polyamines (the most common of which are putrescine, spermidine and spermine) are a group of positively charged organic polycations that are involved in many biological processes, including binding to nucleic acids, stabilizing membranes, and stimulating several enzymes. In plants, polyamines have been involved in senescence and morphogenesis [PMID 11537482]. Their specific molecular functions in vivo are however not yet fully understood. putrescine and spermidine are found in all life forms, and spermine is found mostly in eukaryotes. putrescine is formed from L-arginine by arginine decarboxylase (ADC) (this pathway or, putatively, via putrescine biosynthesis I). [Note: putrescine can also be formed directly from L-ornithine by ornithine decarboxylase (ODC; EC 4.1.1.7). However, it has been shown in the literature that Arabidopsis thaliana most likely lacks enzymes catalyzing reaction EC 4.1.1.17 [PMID 11576438] (but is present in other plant species).] There are two flavors of the ADC pathway. In both cases L-arginine is first converted to agmatine by a biosynthetic arginine decarboxylase. However, in enterobacteria and mycobacteria agmatine is converted directly to putrescine by the enzyme agmatinase (this pathway), while in higher plants, Pseudomonas spp., Aeromonas spp., and lactic bacteria, agmatine is first hydrolyzed by agmatine deiminase into N-carbamoylputrescine and ammonia, and putrescine is formed by removal of the ureido group from N-carbamoylputrescine by the enzyme N-carbamoylputrescine amidohydrolase (this pathway).
